L-methionine biosynthesis via de novo pathway in Aurantiacibacter gangjinensis

Class: Amino-acid biosynthesis. Proteins placed by automatic annotation (unreviewed entries).

Sub-pathway: L-homocysteine from O-succinyl-L-homoserine
Step 1 of 1. Genes: metZ (AAW01_00235, A0A0G9MPH7)
  O-succinyl-L-homoserine + hydrogen sulfide = L-homocysteine + succinate [RHEA:27826]

Sub-pathway: L-homoserine from L-aspartate
Step 1 of 3: aspartate kinase (EC 2.7.2.4). Genes: AAW01_06785 (A0A0G9MKV7)
  L-aspartate + ATP = 4-phospho-L-aspartate + ADP [RHEA:23776]
Step 2 of 3: aspartate-semialdehyde dehydrogenase (EC 1.2.1.11). Genes: asd (AAW01_01155, A0A0G9MPP5)
  L-aspartate 4-semialdehyde + phosphate + NADP(+) = 4-phospho-L-aspartate + NADPH + H(+) [RHEA:24284]

Sub-pathway: O-acetyl-L-homoserine from L-homoserine
Step 1 of 1: homoserine O-acetyltransferase (EC 2.3.1.31). Genes: metX (AAW01_09750, A0A0G9MM15)
  L-homoserine + acetyl-CoA = O-acetyl-L-homoserine + CoA [RHEA:13701]

Not placed at a step:
Other members. Genes: AAW01_08965 (A0A0G9MLR0)
